Organism: Leishmania mexicana MHOM/GT/2001/U1103. Proteins placed by automatic annotation (unreviewed entries).

Sub-pathway: D-glyceraldehyde 3-phosphate and acetaldehyde from 2-deoxy-alpha-D-ribose 1-phosphate
Step 2 of 2: deoxyribose-phosphate aldolase (EC 4.1.2.4). Genes: LMXM_06_1070 (E9AKY6)
  2-deoxy-D-ribose 5-phosphate = D-glyceraldehyde 3-phosphate + acetaldehyde [RHEA:12821]

Pathway: 2-deoxy-D-ribose 1-phosphate degradation (carbohydrate degradation) in Leishmania mexicana MHOM/GT/2001/U1103.
